One subsystem of Path2Models BMID000000142304, a genome-scale metabolic model of Thielavia terrestris (strain ATCC 38088 / NRRL 8126): 11 reactions and 16 genes.
The model assigns no subsystems; reactions are grouped by the KEGG pathway of their KEGG reaction, so a group may be only a fragment of its pathway. Arrows are two-way because the pipeline did not curate directions.

- (6R)-5,10-methylenetetrahydrofolate + H2O + glycine ⇌ L-serine + (6S)-5,6,7,8-tetrahydrofolate in the intracellular. 5,10-Methylenetetrahydrofolate:glycine hydroxymethyltransferase (EC 2.1.2.1), encoded by THITE_2111027 or THITE_2117287 or THITE_2113061. KEGG R00945.
- H2O + gamma-Glutamyl-beta-cyanoalanine ⇌ H(+) + 3-cyano-L-alaninate + L-glutamate in the intracellular. (5-Glutamyl)-peptide:amino-acid 5-glutamyltransferase (EC 2.3.2.2), encoded by THITE_2108558 or THITE_2152403. KEGG R03970.
- H2O + gamma-glutamyl-beta-aminopropiononitrile ⇌ β-aminopropionitrile + L-glutamate in the intracellular. gamma-Glutamyl-beta-aminopropiononitrile amidohydrolase (EC 2.3.2.2), encoded by THITE_2108558 or THITE_2152403. KEGG R03971.
- H2O + linamarin ⇌ beta-D-glucose + 2-hydroxy-2-methylpropanenitrile in the intracellular. RXN-5341.c (EC 3.2.1.21), encoded by THITE_2044936 or THITE_2108759 or THITE_2110595 or THITE_2111169 or THITE_2113984 or THITE_2118136 or THITE_2119055. KEGG R10040.
- beta-D-glucose + (2R)-2-hydroxy-2-methylbutanenitrile ⇌ lotaustralin + H2O in the intracellular. RXN-9674.c (EC 3.2.1.21), encoded by THITE_2044936 or THITE_2108759 or THITE_2110595 or THITE_2111169 or THITE_2113984 or THITE_2118136 or THITE_2119055. KEGG R10039.
- H2O + dhurrin ⇌ beta-D-glucose + (S)-4-hydroxymandelonitrile in the intracellular. RXN-9588.c (EC 3.2.1.-, 3.2.1.21), encoded by THITE_2044936 or THITE_2108759 or THITE_2110595 or THITE_2111169 or THITE_2113984 or THITE_2118136 or THITE_2119055. KEGG R10035.
- H2O + (R)-amygdalin ⇌ (R)-prunasin + D-glucopyranose in the intracellular. amygdalin beta-glucosidase (EC 3.2.1.117, 3.2.1.21), encoded by THITE_2044936 or THITE_2108759 or THITE_2110595 or THITE_2111169 or THITE_2113984 or THITE_2118136 or THITE_2119055. KEGG R02985.
- H2O + (R)-prunasin ⇌ mandelonitrile + D-glucopyranose in the intracellular. (R)-Prunasin beta-D-glucohydrolase (EC 3.2.1.118, 3.2.1.21), encoded by THITE_2044936 or THITE_2108759 or THITE_2110595 or THITE_2111169 or THITE_2113984 or THITE_2118136 or THITE_2119055. KEGG R02558.
- formamide + H2O ⇌ NH4(+) + formate in the intracellular. Formamide amidohydrolase (EC 3.5.1.49), encoded by THITE_2129545. KEGG R00524.
- NH4(+) + L-aspartate(1-) ⇌ L-asparagine zwitterion + H2O in the intracellular. L-Asparagine amidohydrolase (EC 3.5.1.1, 3.5.1.38, 3.5.5.4), encoded by THITE_2109557 or THITE_2108948 or THITE_2112611. KEGG R00485.
- H(+) + diphosphate(3-) + AMP + L-asparagine zwitterion ⇌ NH4(+) + ATP + L-aspartate(1-) in the intracellular. L-aspartate:ammonia ligase (AMP-forming) (EC 6.3.1.1, 6.3.5.4), encoded by THITE_2108948 or THITE_2109557 or THITE_2112611. KEGG R00483.

Subsystem: Cyanoamino acid metabolism